1,6-anhydro-N-acetylmuramate degradation in Pseudomonas segetis

Class: Amino-sugar metabolism. Proteins placed by automatic annotation (unreviewed entries).

Member: anhydro-N-acetylmuramic acid kinase (EC 2.7.1.170). Genes: anmK (SAMN05216255_4210, A0A239J7C3)
  1,6-anhydro-N-acetyl-beta-muramate + ATP + H2O = N-acetyl-D-muramate 6-phosphate + ADP + H(+) [RHEA:24952]
